Organism: Beta vulgaris subsp. vulgaris
Source: MapMan bin assignment (MapMan store resource 534)

Biosynthesis (10):
bv1_004040_gcto, bv1_010100_oeux, bv5_099920_hwtr, bv5_103120_gesq, bv5_119930_kayh, bv6_128650_uenw, bv8_185300_wndh, bv9_204220_gdtf, bv_004720_idme, bv_008110_nwgk

Perception and signal transduction (19):
bv3_059460_eiqf, bv7_180490_qzij, bv_007020_wpzu, bv3_062850_sscp, bv7_159660_tunk, bv4_095630_xfhf, bv9_202300_nofw, bv7_160290_jjtn, bv3_062810_osqx, bv3_062840_tojm, bv_010860_cczt, bv8_194340_httt, bv4_096120_faoj, bv3_056770_wmxr, bv8_191920_uxfr, bv9_207000_nzcd, bv2_047280_okrp, bv6_129620_kakm, bv2_030340_aytr

MapMan bin: Phytohormone action > ethylene
Identifier: 11.5
Parent bin: Phytohormone action
Child terms with annotated genes: Phytohormone action > ethylene > biosynthesis (10); Phytohormone action > ethylene > perception and signal transduction (19)
